Organism: Palleronia aestuarii. Proteins placed by automatic annotation (unreviewed entries).

Sub-pathway: D-glyceraldehyde 3-phosphate and glycerone phosphate from D-glucose
Step 2 of 4: glucose-6-phosphate isomerase (EC 5.3.1.9). Genes: pgi (LX81_02264, A0A2W7N8I6), LX81_03746 (A0A2W7NGF8)
  alpha-D-glucose 6-phosphate = beta-D-fructose 6-phosphate [RHEA:11816]

Sub-pathway: D-glyceraldehyde 3-phosphate from glycerone phosphate
Step 1 of 1: triose-phosphate isomerase (EC 5.3.1.1). Genes: tpiA (LX81_01174, A0A2W7NF51)
  D-glyceraldehyde 3-phosphate = dihydroxyacetone phosphate [RHEA:18585]

Sub-pathway: pyruvate from D-glyceraldehyde 3-phosphate
Step 2 of 5: phosphoglycerate kinase (EC 2.7.2.3). Genes: pgk (LX81_01427, A0A2W7NCJ7)
  (2R)-3-phosphoglycerate + ATP = (2R)-3-phospho-glyceroyl phosphate + ADP [RHEA:14801]
Step 3 of 5: phosphoglycerate mutase (2,3-diphosphoglycerate-dependent) (EC 5.4.2.11); phosphoglycerate mutase (2,3-diphosphoglycerate-independent) (EC 5.4.2.12). Genes: gpmI (LX81_00582, A0A2W7QAV6)
  (2R)-2-phosphoglycerate = (2R)-3-phosphoglycerate [RHEA:15901]
Step 4 of 5: phosphopyruvate hydratase (EC 4.2.1.11). Genes: eno (LX81_01186, A0A2W7P568)
  (2R)-2-phosphoglycerate = phosphoenolpyruvate + H2O [RHEA:10164]
Step 5 of 5: pyruvate kinase (EC 2.7.1.40). Genes: LX81_00043 (A0A2W7NN96)
  pyruvate + ATP = phosphoenolpyruvate + ADP + H(+) [RHEA:18157]

Pathway: glycolysis (carbohydrate degradation) in Palleronia aestuarii.
